Organism: Oryza brachyantha
Source: MapMan bin assignment (PLAZA 5.0)

Genes assigned to this bin (4):
- OB10G26320
- OB07G13930
- LOC102708766 (plastidial pyruvate kinase 2)
- LOC102714087 (pyruvate kinase isozyme A, chloroplastic-like)

MapMan bin: Lipid metabolism > fatty acid biosynthesis > acetyl-CoA generation > plastidial pyruvate kinase
Identifier: 5.1.2.1
Parent bin: Lipid metabolism > fatty acid biosynthesis > acetyl-CoA generation
